Enzyme classification > EC_1 oxidoreductases
Arabidopsis thaliana, MapMan bin assignment (MapMan store resource 532)

Identifier: 50.1
Parent bin: Enzyme classification
Child terms with annotated genes: Enzyme classification > EC_1 oxidoreductases > EC_1.1 oxidoreductase acting on CH-OH group of donor (81); Enzyme classification > EC_1 oxidoreductases > EC_1.10 oxidoreductase acting on diphenol or related substance as donor (32); Enzyme classification > EC_1 oxidoreductases > EC_1.11 oxidoreductase acting on peroxide as acceptor (1); Enzyme classification > EC_1 oxidoreductases > EC_1.13 oxidoreductase acting on single donor with incorporation of molecular oxygen (oxygenase) (2); Enzyme classification > EC_1 oxidoreductases > EC_1.14 oxidoreductase acting on paired donor with incorporation or reduction of molecular oxygen (223); Enzyme classification > EC_1 oxidoreductases > EC_1.16 oxidoreductase oxidizing metal ion (1); Enzyme classification > EC_1 oxidoreductases > EC_1.17 oxidoreductase acting on CH or CH2 group (1); Enzyme classification > EC_1 oxidoreductases > EC_1.18 oxidoreductase acting on iron-sulfur protein as donor (2); Enzyme classification > EC_1 oxidoreductases > EC_1.2 oxidoreductase acting on aldehyde or oxo group of donor (5); Enzyme classification > EC_1 oxidoreductases > EC_1.3 oxidoreductase acting on CH-CH group of donor (28); Enzyme classification > EC_1 oxidoreductases > EC_1.4 oxidoreductase acting on CH-NH2 group of donor (2); Enzyme classification > EC_1 oxidoreductases > EC_1.6 oxidoreductase acting on NADH or NADPH (1); Enzyme classification > EC_1 oxidoreductases > EC_1.8 oxidoreductase acting on sulfur group of donor (1)

Enzyme classification > EC_1 oxidoreductases > EC_1.1 oxidoreductase acting on CH-OH group of donor (81):
AKR4C10, AKR4C11, AKR4C8, AT1G01800, AT1G01980, AT1G07440, AT1G07450, AT1G10810, AT1G11770, AT1G18270, AT1G26380, AT1G26390, AT1G26400, AT1G26410, AT1G26420, AT1G30700, AT1G30710, AT1G30720, AT1G30730, AT1G30740, AT1G30760, AT1G34575, AT1G59950, AT1G59960, AT1G60680,
AT1G60690, AT1G60730, AT1G60750, AT1G71170, AT1G71180, AT2G29150, AT2G29260, AT2G29290, AT2G29300, AT2G29310, AT2G29320, AT2G29340, AT2G29360, AT2G29370, AT2G30670, AT2G33630, AT2G34810, AT3G59710, AT4G20800, AT4G20820, AT4G20830, AT4G20840, AT4G20860, AT4G29120, AT5G01670,
AT5G06060, AT5G14590, AT5G44360, AT5G44380, AT5G44390, AT5G44400, AT5G44410, AT5G44440, AT5G51030, AT5G61830, AT5G62420, ATB2, CAD1, CAD2, CAD3, CAD6, CAD9, ChlAKR, cICDH, ELI3-1, ELI3-2, GPDHp, HAOX1, HAOX2, ICDH,
IDH-IV, MEE23, SAG13, SDR1, SDR2, TRI

Enzyme classification > EC_1 oxidoreductases > EC_1.10 oxidoreductase acting on diphenol or related substance as donor (32):
AT5G01050, LAC1, LAC11, LAC12, LAC13, LAC14, LAC3, LAC5, LAC6, LAC7, LAC8, LPR1, SKS1, sks10, sks11, sks12, sks13, sks14, sks15, sks16, sks17, sks18, SKS2, sks3, sks4,
sks5, SKS6, sks7, sks8, sks9, SKU5, TT10

Enzyme classification > EC_1 oxidoreductases > EC_1.11 oxidoreductase acting on peroxide as acceptor (1):
- APX6 (ascorbate peroxidase 6)

Enzyme classification > EC_1 oxidoreductases > EC_1.13 oxidoreductase acting on single donor with incorporation of molecular oxygen (oxygenase) (2):
- LOX1 (lipoxygenase 1)
- LOX5 (PLAT/LH2 domain-containing lipoxygenase family protein)

Enzyme classification > EC_1 oxidoreductases > EC_1.14 oxidoreductase acting on paired donor with incorporation or reduction of molecular oxygen (223):
AT1G06620, CYP706A2, CYP76C1, CYP82C2, CYP71B3, CYP76C5, AT3G46480, CYP76C7, CYP78A5, CYP708A3, AT3G61035, GA2OX7, AT1G35190, CYP705A5, AT5G20400, CYP71B22, CYP96A1, CYP71A27, CYP87A2, CYP712A2, AT3G46500, CYP72A14, CYP71A22, DWF4, CYP704A1,
CYP705A20, CYP705A18, CYP79A4P, CYP708A2, CYP705A1, CYP94D2, CYP71B10, CYP81D8, CYP86C2, CYP702A5, CYP708A1, CYP71B26, CYP71B23, CYP96A5, CYP705A2, CYP81D2, AT5G59540, AT5G12270, CYP89A6, AT5G43450, CYP71B30P, CYP71A20, CYP709B2, AT3G61400, CYP71A18,
CYP96A11, CYP76C3, CYP71B2, CYP705A28, CYP78A7, DIN11, CYP71A21, AT5G51310, CYP71B16, AT3G49630, CYP89A7, AT5G58660, CYP71B19, CYP72A9, AT2G12190, CYP704A2, CYP71B38, CYP71B28, CYP96A12, AT1G73340, CYP706A4, CYP86C4, CYP71A19, CYP702A8, AT1G52800,
CYP76G1, CYP71B34, CYP96A2, CYP705A4, CYP94D1, AT5G59530, CYP721A1, CYP76C4, CYP96A10, CYP71B5, CYP96A4, CYP71A23, AT1G03400, CYP706A1, CYP86C3, CYP71B9, CYP705A24, CYP702A1, CYP709B3, CYP81H1, CYP76C2, CYP96A9, CYP71B7, AT4G23340, CYP71B37,
CYP79C1, AT1G06650, AT5G20550, CYP71A26, CYP71B24, CYP715A1, CYP79C2, CYP72A8, AT1G06645, AT1G28030, CYP712A1, AT5G54000, CYP71B25, CYP71B17, AT5G43440, CYP705A32, AT1G78550, CYP705A12, CYP81K1, CYP71B13, CYP705A30, CYP82C3, AT1G52820, CYP705A27, CYP76C6,
CYP71B11, CYP82C4, AT5G36130, CYP705A21, CYP702A2, AT2G44800, CYP705A22, CYP71B6, AT4G16765, CYP71A14, AT4G25310, CYP71A15, SRG1, AT3G44970, CYP705A33, CYP71B31, CYP705A6, CYP71B21, AT3G32047, CYP71B4, CYP71B35, CYP81D3, AT3G50210, CYP86C1, AT3G19000,
CYP96A13, CYP705A19, CYP89A2, CYP89A5, 2A6, CYP81D4, AT3G46490, CYP705A3, GA2OX8, CYP78A8, CYP72A15, CYP705A25, CYP96A3, CYP81K2, CYP706A5, CYP81D6, CYP81G1, CYP71B12, CYP81D11, CYP71A16, CYP81D5, KUOX1, AT3G60290, AT1G04380, CYP71A12,
AT1G17010, CYP706A6, CYP81D1, CYP72A7, CYP706A3, CYP71B14, AT1G06640, CYP71B36, CYP71A24, CYP722A1, CYP71A13, CYP71B8, CYP702A3, CYP71B29, CYP705A8, AT1G04350, CYP78A6, CYP724A1, CYP705A23, CYP71B32, CYP81D7, CYP72A13, AT1G49390, CYP78A9, CYP89A3,
AT4G25300, CYP96A8, CYP82F1, AT3G19010, PAD3, CYP716A1, CYP705A9, CYP718, CYP702A6, CYP78A10, CYP72A11, CYP705A13, CYP705A15, AT4G22870, CYP71A25, AT3G47190, CYP72A10, AT1G66540, CYP71B20, CYP82G1, CYP709B1, CYP706A7, AT4G16330

Enzyme classification > EC_1 oxidoreductases > EC_1.16 oxidoreductase oxidizing metal ion (1):
- AT3G61010 (Ferritin/ribonucleotide reductase-like family protein)

Enzyme classification > EC_1 oxidoreductases > EC_1.17 oxidoreductase acting on CH or CH2 group (1):
FDH

Enzyme classification > EC_1 oxidoreductases > EC_1.18 oxidoreductase acting on iron-sulfur protein as donor (2):
RFNR1, RFNR2

Enzyme classification > EC_1 oxidoreductases > EC_1.2 oxidoreductase acting on aldehyde or oxo group of donor (5):
ALDH3I1, ALDH3H1, AT5G34780, ALDH22A1, ALDH3F1

Enzyme classification > EC_1 oxidoreductases > EC_1.3 oxidoreductase acting on CH-CH group of donor (28):
- AER (alkenal reductase)
- AT1G09400 (FMN-linked oxidoreductases superfamily protein)
- AT1G17990 (FMN-linked oxidoreductases superfamily protein)
- AT1G18020 (FMN-linked oxidoreductases superfamily protein)
- AT1G19540 (NmrA-like negative transcriptional regulator family protein)
- AT1G26320 (Zinc-binding dehydrogenase family protein)
- AT1G75280 (NmrA-like negative transcriptional regulator family protein)
- AT1G75290 (NAD(P)-binding Rossmann-fold superfamily protein)
- AT1G75300 (NmrA-like negative transcriptional regulator family protein)
- AT3G03080 (Zinc-binding dehydrogenase family protein)
- AT3G56460 (GroES-like zinc-binding alcohol dehydrogenase family protein)
- AT3G59845 (Zinc-binding dehydrogenase family protein)
- AT4G21580 (oxidoreductase, zinc-binding dehydrogenase family protein)
- AT4G34540 (NmrA-like negative transcriptional regulator family protein)
- AT4G39230 (NmrA-like negative transcriptional regulator family protein)
- AT5G16010 (3-oxo-5-alpha-steroid 4-dehydrogenase family protein)
- AT5G16960 (Zinc-binding dehydrogenase family protein)
- AT5G16980 (Zinc-binding dehydrogenase family protein)
- AT5G16990 (Zinc-binding dehydrogenase family protein)
- AT5G17000 (Zinc-binding dehydrogenase family protein)
- AT5G37940 (Zinc-binding dehydrogenase family protein)
- AT5G37980 (Zinc-binding dehydrogenase family protein)
- AT5G38000 (Zinc-binding dehydrogenase family protein)
- AT5G61510 (GroES-like zinc-binding alcohol dehydrogenase family protein)
- HEMG2 (Flavin containing amine oxidoreductase family)
- NQR
- OPR1 (12-oxophytodienoate reductase 1)
- OPR2 (12-oxophytodienoate reductase 2)

Enzyme classification > EC_1 oxidoreductases > EC_1.4 oxidoreductase acting on CH-NH2 group of donor (2):
AT2G42490, PPOX

Enzyme classification > EC_1 oxidoreductases > EC_1.6 oxidoreductase acting on NADH or NADPH (1):
AT5G20080

Enzyme classification > EC_1 oxidoreductases > EC_1.8 oxidoreductase acting on sulfur group of donor (1):
SRX
